NAD(+) biosynthesis in Pseudomonas linyingensis

Class: Cofactor biosynthesis. Proteins placed by automatic annotation (unreviewed entries).

Sub-pathway: deamido-NAD(+) from nicotinate D-ribonucleotide
Step 1 of 1: nicotinate-nucleotide adenylyltransferase (EC 2.7.7.18). Genes: nadD (SAMN05216201_101143, A0A1H6S3J8)
  nicotinate beta-D-ribonucleotide + ATP + H(+) = deamido-NAD(+) + diphosphate [RHEA:22860]

Sub-pathway: NAD(+) from deamido-NAD(+) (L-Gln route)
Step 1 of 1: NAD(+) synthase (glutamine-hydrolyzing) (EC 6.3.5.1). Genes: nadE (SAMN05216201_10172, A0A1H6RVI3)
  deamido-NAD(+) + L-glutamine + ATP + H2O = L-glutamate + AMP + diphosphate + NAD(+) + H(+) [RHEA:24384]

Sub-pathway: iminoaspartate from L-aspartate (oxidase route)
Step 1 of 1: L-aspartate oxidase (EC 1.4.3.16). Genes: SAMN05216201_12132 (A0A1H7CCD0)
  L-aspartate + O2 = iminosuccinate + H2O2 [RHEA:25876]

Sub-pathway: quinolinate from iminoaspartate
Step 1 of 1: quinolinate synthase (EC 2.5.1.72). Genes: nadA (SAMN05216201_11554, A0A1H7B6M1)
  iminosuccinate + dihydroxyacetone phosphate = quinolinate + phosphate + 2 H2O + H(+) [RHEA:25888]

Not placed at a step:
Other members. Genes: SAMN05216201_107113 (A0A1H6XYS5)
